7-cyano-7-deazaguanine biosynthesis in Sphingobacterium alkalisoli

Class: Purine metabolism. Proteins placed by automatic annotation (unreviewed entries).

Member: 6-carboxytetrahydropterin synthase (EC 4.1.2.50). Genes: FAZ19_01465 (A0A4U0H885), FAZ19_03210 (A0A4V5LYX7)
  7,8-dihydroneopterin 3'-triphosphate + H2O = 6-carboxy-5,6,7,8-tetrahydropterin + triphosphate + acetaldehyde + 2 H(+) [RHEA:27966]
Member: 7-carboxy-7-deazaguanine synthase (EC 4.3.99.3). Genes: queE (FAZ19_18290, A0A4U0GWQ1)
  6-carboxy-5,6,7,8-tetrahydropterin + H(+) = 7-carboxy-7-carbaguanine + NH4(+) [RHEA:27974]
